Cellular respiration > oxidative phosphorylation > NADH dehydrogenase complex > non-core modules > beta subcomplex > component NDUFB11/ESSS
Solanum lycopersicum, MapMan bin assignment (MapMan store resource 539)

Identifier: 2.4.1.4.2.10
Parent bin: Cellular respiration > oxidative phosphorylation > NADH dehydrogenase complex > non-core modules > beta subcomplex

Genes assigned to this bin (1):
- LOC101252836 (uncharacterized LOC101252836)
